RUNX1 interacts with co-factors whose precise effect on RUNX1 targets is not known

Organism: Drosophila melanogaster
Source: Reactome R-DME-8939243

Inferred computationally, by protein orthology, from the curated human pathway; names of forms and residue numbers follow that pathway's proteins.

References, PMID: 16917507, 18695000, 22325351, 20506188

Parent pathway: Transcriptional regulation by RUNX1

Steps, following the curated links (steps without a link are placed after those that make their inputs):

Step 1: RUNX1:CBFB binds EP300
Reaction: RUNX1:CBFB + nej(2-2414) -> RUNX1:CBFB:EP300
Location: nucleoplasm
Where:
  RUNX1:CBFB = complex of Bgb, Homologues of RUNX1
  Homologues of RUNX1 = any of RunxA(1-453), run(1-453), RunxB(1-453), lz(1-453)
  RUNX1:CBFB:EP300 = complex of RUNX1:CBFB, nej(2-2414)
References, PMID: 16917507, 18695000
Follows, from another pathway: CBFB binds RUNX1 (in Regulation of RUNX1 Expression and Activity)
Followed by: step 2

Step 2: HIPK2 phosphorylates RUNX1 and EP300
Reaction: RUNX1:CBFB:EP300 + 5 ATP -> p-S249,S273,S276-RUNX1:CBFB:p-S,T-EP300 + 5 ADP
Location: nucleoplasm
Enzyme or catalyst: HIPK2, protein serine/threonine kinase activity (EC 2.7.11.-)
Where:
  p-S249,S273,S276-RUNX1:CBFB:p-S,T-EP300 = complex of phospho-nej, p-S249,S273,S276-RUNX1:CBFB
  phospho-nej: with O-phospho-L-serine, O-phospho-L-threonine
  p-S249,S273,S276-RUNX1:CBFB = complex of Bgb, Homologues of p-S249,T273,S276-RUNX1
  Homologues of p-S249,T273,S276-RUNX1 = any of phospho-RunxA(1-453) {O-phospho-L-serine at 249, O-phospho-L-threonine at 273, O-phospho-L-serine at 276}, phospho-run(1-453) {O-phospho-L-serine at 249, O-phospho-L-threonine at 273, O-phospho-L-serine at 276}, phospho-RunxB(1-453) {O-phospho-L-serine at 249, O-phospho-L-threonine at 273, O-phospho-L-serine at 276}, phospho-lz(1-453) {O-phospho-L-serine at 249, O-phospho-L-threonine at 273, O-phospho-L-serine at 276}
References, PMID: 16917507, 18695000

Step 3: RUNX1 binds the SWI/SNF complex
Reaction: RUNX1:CBFB + SWI/SNF chromatin remodelling complex -> RUNX1:CBFB:SWI/SNF
Location: nucleoplasm
Where:
  SWI/SNF chromatin remodelling complex = complex of SWI/SNF additional components, SMARCA2,SMARCA4:SMARCB1:SMARCC1:SMARCC2
  SWI/SNF additional components = any of osa(2-2285), polybromo, Bap60(1-515), Bap111, Bap55
  SMARCA2,SMARCA4:SMARCB1:SMARCC1:SMARCC2 = complex of mor(1-1214), mor(2-1105), Snr1, SMARCA2,SMARCA4
  SMARCA2,SMARCA4 = any of SMARCA2 (brm), SMARCA4 (brm)
  RUNX1:CBFB:SWI/SNF = complex of RUNX1:CBFB, SWI/SNF chromatin remodelling complex
References, PMID: 20506188
Follows, from another pathway: CBFB binds RUNX1 (in Regulation of RUNX1 Expression and Activity)

Step 4: HIPK2 phosphorylates RUNX1
Reaction: RUNX1:CBFB + 3 ATP -> 3 ADP + p-S249,S273,S276-RUNX1:CBFB
Location: nucleoplasm
Enzyme or catalyst: HIPK2, protein serine/threonine kinase activity (EC 2.7.11.-)
References, PMID: 16917507, 18695000
Follows, from another pathway: CBFB binds RUNX1 (in Regulation of RUNX1 Expression and Activity)

Step 5: RUNX1 binds PRC1 complexes
Reaction: (PRC1.4,PRC1.5) + RUNX1:CBFB -> RUNX1:CBFB:(PRC1.4,PRC1.5)
Location: nucleoplasm
Where:
  (PRC1.4,PRC1.5) = any of PRC1.4
  PRC1.4 = complex of Ghost homologue of BMI1, Pc(1-412), Samuel, SCMH1-2 (Scm), Sce
  RUNX1:CBFB:(PRC1.4,PRC1.5) = complex of (PRC1.4,PRC1.5), RUNX1:CBFB
References, PMID: 22325351
Follows, from another pathway: CBFB binds RUNX1 (in Regulation of RUNX1 Expression and Activity)

Members (19): Bap111, Bap55, Bap60, Bgb, Hipk, Pc, RunxA, RunxB, Samuel, Sce, Scm, Snr1, brm, lz, mor, nej, osa, polybromo, run